A KEGG organism pathway
Organism: Pseudoglutamicibacter albus (Prokaryotes > Bacteria > Actinomycetota > Pseudoglutamicibacter)
Genes are placed on KEGG's reference pathway by orthology. The organism may not use every step.
Only part of this genome's gene assignments is listed here.

Reactions:
  D-Glucose 1-phosphate => UDP-glucose. UTP + D-Glucose 1-phosphate <=> Diphosphate + UDP-glucose (R00289, EC 2.7.7.9). Catalysed by UTP--glucose-1-phosphate uridylyltransferase: galU (CJ193_007465).
  D-Ribulose 5-phosphate <=> D-Xylulose 5-phosphate (R01529, EC 5.1.3.1). Catalysed by ribulose-phosphate 3-epimerase: rpe (CJ193_001610).

Name of this pathway: Pentose and glucuronate interconversions - Pseudoglutamicibacter albus
KEGG pathway palu00040
Class: Metabolism > Carbohydrate metabolism
